Organism: Magnolia biondii
Source: MapMan bin assignment (PLAZA 5.0)

Photophosphorylation (201):
MBI12_g14496_MAGBIO, MBI17_g21475_MAGBIO, MBI12_g14970_MAGBIO, MBI05_g31233_MAGBIO, MBI01_g33726_MAGBIO, MBI16_g31481_MAGBIO, MBI18_g28201_MAGBIO, MBI16_g13169_MAGBIO, MBI02_g18282_MAGBIO, MBI15_g00879_MAGBIO, MBI13_g11356_MAGBIO, MBI07_g07817_MAGBIO, MBI10_g47590_MAGBIO, MBI10_g11072_MAGBIO, MBI15_g36681_MAGBIO, MBI17_g35870_MAGBIO, MBI02_g23462_MAGBIO, MBI04_g09597_MAGBIO, MBI02_g35910_MAGBIO, MBI06_g36504_MAGBIO, MBI11_g07442_MAGBIO, MBI04_g06628_MAGBIO, MBI07_g06134_MAGBIO, MBI14_g12122_MAGBIO, MBI11_g33737_MAGBIO,
MBI11_g02057_MAGBIO, MBI19_g37073_MAGBIO, MBI02_g02994_MAGBIO, MBI19_g27532_MAGBIO, MBI08_g23116_MAGBIO, MBI10_g47591_MAGBIO, MBI18_g37150_MAGBIO, MBI06_g34033_MAGBIO, MBI19_g38421_MAGBIO, MBI10_g47593_MAGBIO, MBI15_g39135_MAGBIO, MBI02_g21869_MAGBIO, MBI12_g29759_MAGBIO, MBI15_g32302_MAGBIO, MBI14_g03617_MAGBIO, MBI19_g11844_MAGBIO, MBI02_g25371_MAGBIO, MBI05_g05280_MAGBIO, MBI05_g33301_MAGBIO, MBI09_g41181_MAGBIO, MBI05_g32638_MAGBIO, MBI07_g22611_MAGBIO, MBI05_g30757_MAGBIO, MBI06_g20965_MAGBIO, MBI18_g27684_MAGBIO,
MBI05_g10772_MAGBIO, MBI14_g12737_MAGBIO, MBI16_g14601_MAGBIO, MBI04_g15070_MAGBIO, MBI07_g08912_MAGBIO, MBI19_g05286_MAGBIO, MBI18_g28463_MAGBIO, MBI12_g45864_MAGBIO, MBI18_g11481_MAGBIO, MBI07_g36334_MAGBIO, MBI12_g25331_MAGBIO, MBI05_g04454_MAGBIO, MBI17_g35259_MAGBIO, MBI10_g36380_MAGBIO, MBI06_g35694_MAGBIO, MBI03_g45113_MAGBIO, MBI03_g13473_MAGBIO, MBI01_g29867_MAGBIO, MBI19_g03258_MAGBIO, MBI18_g03873_MAGBIO, MBI18_g36116_MAGBIO, MBI18_g06814_MAGBIO, MBI18_g11299_MAGBIO, MBI15_g05591_MAGBIO, MBI08_g19978_MAGBIO,
MBI11_g24605_MAGBIO, MBI01_g07179_MAGBIO, MBI11_g15916_MAGBIO, MBI13_g29568_MAGBIO, MBI16_g36198_MAGBIO, MBI02_g20708_MAGBIO, MBI18_g40469_MAGBIO, MBI07_g25549_MAGBIO, MBI19_g30284_MAGBIO, MBI17_g08346_MAGBIO, MBI02_g12272_MAGBIO, MBI05_g40996_MAGBIO, MBI05_g25546_MAGBIO, MBI18_g11483_MAGBIO, MBI02_g29711_MAGBIO, MBI03_g42548_MAGBIO, MBI11_g30648_MAGBIO, MBI03_g13490_MAGBIO, MBI12_g05373_MAGBIO, MBI07_g43743_MAGBIO, MBI09_g40772_MAGBIO, MBI07_g08920_MAGBIO, MBI13_g41749_MAGBIO, MBI07_g46965_MAGBIO, MBI18_g27388_MAGBIO,
MBI10_g47594_MAGBIO, MBI16_g26453_MAGBIO, MBI15_g35689_MAGBIO, MBI13_g40118_MAGBIO, MBI04_g36328_MAGBIO, MBI02_g05661_MAGBIO, MBI01_g33890_MAGBIO, MBI10_g47589_MAGBIO, MBI03_g35245_MAGBIO, MBI15_g35997_MAGBIO, MBI15_g47073_MAGBIO, MBI08_g05719_MAGBIO, MBI07_g32450_MAGBIO, MBI06_g39404_MAGBIO, MBI09_g05947_MAGBIO, MBI02_g17886_MAGBIO, MBI16_g07664_MAGBIO, MBI13_g05975_MAGBIO, MBI02_g26442_MAGBIO, MBI03_g00291_MAGBIO, MBI13_g19379_MAGBIO, MBI07_g07335_MAGBIO, MBI05_g36578_MAGBIO, MBI18_g27693_MAGBIO, MBI06_g46728_MAGBIO,
MBI13_g19378_MAGBIO, MBI16_g22331_MAGBIO, MBI02_g10990_MAGBIO, MBI19_g17444_MAGBIO, MBI04_g09490_MAGBIO, MBI16_g26179_MAGBIO, MBI09_g40289_MAGBIO, MBI06_g36648_MAGBIO, MBI03_g35246_MAGBIO, MBI18_g07570_MAGBIO, MBI16_g06252_MAGBIO, MBI04_g29341_MAGBIO, MBI04_g08940_MAGBIO, MBI19_g25581_MAGBIO, MBI05_g34744_MAGBIO, MBI16_g00821_MAGBIO, MBI17_g12885_MAGBIO, MBI18_g21837_MAGBIO, MBI09_g05946_MAGBIO, MBI11_g25049_MAGBIO, MBI06_g29328_MAGBIO, MBI02_g40641_MAGBIO, MBI17_g28186_MAGBIO, MBI01_g29866_MAGBIO, MBI15_g26085_MAGBIO,
MBI02_g29713_MAGBIO, MBI04_g42647_MAGBIO, MBI02_g45734_MAGBIO, MBI12_g29760_MAGBIO, MBI16_g29183_MAGBIO, MBI04_g06858_MAGBIO, MBI04_g40114_MAGBIO, MBI04_g40949_MAGBIO, MBI04_g11529_MAGBIO, MBI02_g19401_MAGBIO, MBI02_g35794_MAGBIO, MBI02_g05994_MAGBIO, MBI19_g11846_MAGBIO, MBI09_g08444_MAGBIO, MBI12_g20607_MAGBIO, MBI07_g12928_MAGBIO, MBI06_g29672_MAGBIO, MBI13_g34060_MAGBIO, MBI02_g44634_MAGBIO, MBI16_g40724_MAGBIO, MBI06_g15669_MAGBIO, MBI07_g12801_MAGBIO, MBI15_g47946_MAGBIO, MBI19_g35567_MAGBIO, MBI08_g40329_MAGBIO,
MBI16_g18334_MAGBIO, MBI05_g35632_MAGBIO, MBI13_g04786_MAGBIO, MBI02_g19258_MAGBIO, MBI13_g33574_MAGBIO, MBI03_g38982_MAGBIO, MBI04_g02614_MAGBIO, MBI10_g47592_MAGBIO, MBI16_g10827_MAGBIO, MBI16_g26388_MAGBIO, MBI04_g13853_MAGBIO, MBI10_g36384_MAGBIO, MBI18_g11245_MAGBIO, MBI12_g20320_MAGBIO, MBI04_g29340_MAGBIO, MBI16_g39931_MAGBIO, MBI14_g31689_MAGBIO, MBI03_g46805_MAGBIO, MBI16_g10988_MAGBIO, MBI06_g27435_MAGBIO, MBI18_g06645_MAGBIO, MBI05_g29539_MAGBIO, MBI03_g35294_MAGBIO, MBI01_g45395_MAGBIO, MBI18_g34964_MAGBIO,
MBI07_g32544_MAGBIO

Calvin cycle (35):
MBI01_g33726_MAGBIO, MBI01_g36269_MAGBIO, MBI02_g05665_MAGBIO, MBI02_g14233_MAGBIO, MBI02_g20486_MAGBIO, MBI04_g36021_MAGBIO, MBI04_g36752_MAGBIO, MBI04_g40116_MAGBIO, MBI05_g03456_MAGBIO, MBI05_g12590_MAGBIO, MBI05_g33716_MAGBIO, MBI05_g35194_MAGBIO, MBI05_g36621_MAGBIO, MBI05_g44431_MAGBIO, MBI07_g31502_MAGBIO, MBI08_g06882_MAGBIO, MBI08_g18358_MAGBIO, MBI09_g26149_MAGBIO, MBI10_g06743_MAGBIO, MBI10_g16031_MAGBIO, MBI12_g20323_MAGBIO, MBI12_g20324_MAGBIO, MBI13_g01702_MAGBIO, MBI14_g11607_MAGBIO, MBI16_g31782_MAGBIO,
MBI16_g35166_MAGBIO, MBI17_g11652_MAGBIO, MBI17_g17487_MAGBIO, MBI18_g11483_MAGBIO, MBI18_g32212_MAGBIO, MBI18_g37358_MAGBIO, MBI18_g41468_MAGBIO, MBI18_g41754_MAGBIO, MBI19_g21088_MAGBIO, MBI19_g29882_MAGBIO

Photorespiration (26):
MBI04_g34129_MAGBIO, MBI16_g10447_MAGBIO, MBI01_g07174_MAGBIO, MBI11_g07403_MAGBIO, MBI04_g19170_MAGBIO, MBI04_g35351_MAGBIO, MBI07_g08883_MAGBIO, MBI08_g29141_MAGBIO, MBI10_g00739_MAGBIO, MBI08_g33251_MAGBIO, MBI18_g24475_MAGBIO, MBI04_g06215_MAGBIO, MBI18_g11482_MAGBIO, MBI16_g46252_MAGBIO, MBI01_g35856_MAGBIO, MBI01_g11035_MAGBIO, MBI04_g36023_MAGBIO, MBI01_g09957_MAGBIO, MBI13_g29527_MAGBIO, MBI01_g13569_MAGBIO, MBI04_g22958_MAGBIO, MBI15_g05555_MAGBIO, MBI02_g15378_MAGBIO, MBI18_g36462_MAGBIO, MBI17_g01766_MAGBIO,
MBI19_g32705_MAGBIO

CAM/C4 (8):
MBI04_g09515_MAGBIO, MBI06_g26014_MAGBIO, MBI07_g03185_MAGBIO, MBI10_g06939_MAGBIO, MBI10_g11258_MAGBIO, MBI10_g18304_MAGBIO, MBI16_g06572_MAGBIO, MBI19_g45280_MAGBIO

Carbon dioxide-bicarbonate interconversion (15):
MBI13_g31538_MAGBIO, MBI03_g33014_MAGBIO, MBI17_g36838_MAGBIO, MBI17_g12075_MAGBIO, MBI17_g34581_MAGBIO, MBI17_g08338_MAGBIO, MBI17_g36835_MAGBIO, MBI03_g05990_MAGBIO, MBI16_g05633_MAGBIO, MBI17_g07076_MAGBIO, MBI02_g32608_MAGBIO, MBI10_g46955_MAGBIO, MBI15_g33562_MAGBIO, MBI03_g05991_MAGBIO, MBI14_g11589_MAGBIO

MapMan bin: Photosynthesis
Identifier: 1
Child terms with annotated genes: Photosynthesis > photophosphorylation (201); Photosynthesis > calvin cycle (35); Photosynthesis > photorespiration (26); Photosynthesis > CAM/C4 photosynthesis (8); Photosynthesis > carbon dioxide-bicarbonate interconversion (15)
